Organism: Verruconis gallopava. Proteins placed by automatic annotation (unreviewed entries).

Member: trimethyllysine dioxygenase (EC 1.14.11.8). Genes: PV09_06834 (A0A0D2A4D6)
  N(6),N(6),N(6)-trimethyl-L-lysine + 2-oxoglutarate + O2 = (3S)-3-hydroxy-N(6),N(6),N(6)-trimethyl-L-lysine + succinate + CO2 [RHEA:14181]

Pathway: carnitine biosynthesis (amine and polyamine biosynthesis) in Verruconis gallopava.
